MapMan bin: RNA processing > RNA modification > mRNA methylation > adenosine N6-methylation > adenosine N6-methyltransferase complex > regulatory component VIR
Species: Citrus clementina
Database: MapMan bin assignment (PLAZA 5.0)
Identifier: 16.5.8.1.1.4
Parent bin: RNA processing > RNA modification > mRNA methylation > adenosine N6-methylation > adenosine N6-methyltransferase complex

Genes assigned to this bin (1):
- LOC18039117 (uncharacterized LOC18039117)
